Glycerol degradation via glycerol kinase pathway in Actinoplanes utahensis

Class: Polyol metabolism. Proteins placed by automatic annotation (unreviewed entries).

Sub-pathway: sn-glycerol 3-phosphate from glycerol
Step 1 of 1: glycerol kinase (EC 2.7.1.30). Genes: glpK (MB27_25470, A0A0A6UIS6), glpK (MB27_07335, A0A0A6UR87), glpK (MB27_07320, A0A0A6USH2), glpK (MB27_25460, A0A0A6X4E1)
  glycerol + ATP = sn-glycerol 3-phosphate + ADP + H(+) [RHEA:21644]
